Clusters of the STRING functional association network
Organism: Alistipes shahii WAL 8301

Mixed, incl. Bacteroidetes PKD-like domain, and Domain of unknown function (DUF1735): AL1_04930, AL1_11460, AL1_12650, AL1_15810, AL1_19370, AL1_19770, AL1_19780, AL1_19790, AL1_19800, AL1_24010, AL1_27480, AL1_27490, AL1_27500, AL1_29030, AL1_29390, AL1_29400, AL1_29410
Mixed, incl. Bacteroidetes PKD-like domain, and Concanavalin A-like lectin/glucanases superfamily: AL1_12650, AL1_15810, AL1_19770, AL1_19780, AL1_19790, AL1_19800, AL1_27480, AL1_27490, AL1_27500, AL1_29390, AL1_29400, AL1_29410
Mixed, incl. Cellulase activity, and Bacteroidetes PKD-like domain: AL1_15810, AL1_19770, AL1_19780, AL1_19790, AL1_19800, AL1_29400, AL1_29410
Mixed, incl. Chitin binding, and SusD-like: AL1_08650, AL1_08660, AL1_08690, AL1_08700, AL1_08710
Mixed, incl. Proteoglycan metabolic process, and Polysaccharide binding: AL1_00250, AL1_00260, AL1_00830, AL1_01230, AL1_01240, AL1_01260, AL1_01270, AL1_01890, AL1_01920, AL1_06490, AL1_07950, AL1_07970, AL1_08200, AL1_08240, AL1_09660, AL1_09670, AL1_09730, AL1_19380, AL1_19390, AL1_28880, AL1_31030, AL1_31040
Mixed, incl. Polysaccharide binding, and Starch-binding associating with outer membrane: AL1_00250, AL1_00260, AL1_01230, AL1_01240, AL1_06490, AL1_07950, AL1_08200, AL1_08240, AL1_09660, AL1_09670, AL1_09730, AL1_19380, AL1_19390, AL1_28880, AL1_31030, AL1_31040
Mixed, incl. Extracellular space, and Secretin/TonB, short N-terminal domain: AL1_00250, AL1_00260, AL1_07950, AL1_31030, AL1_31040
Protein targeting, and Protein-transporting ATPase activity: AL1_02100, yidC, secA, ftsY, ffh, AL1_32140
Mixed, incl. OmpA family, and Lyase, catalytic: AL1_08200, AL1_08240, AL1_09660, AL1_09670, AL1_09730, AL1_19380, AL1_19390
Proteoglycan catabolic process, and Polymerase/histidinol phosphatase-like: AL1_00830, AL1_01260, AL1_01270, AL1_01890, AL1_01920, AL1_07970
Mixed, incl. Domain of unknown function DUF6377, and Starch binding: AL1_00510, AL1_00530, AL1_00540, AL1_00550, AL1_00810, AL1_00820, AL1_02110, AL1_04210, AL1_11650, AL1_18850, AL1_18860, AL1_25800, AL1_25810, AL1_25830, AL1_25840, AL1_25850, AL1_25860, AL1_25870, AL1_26400, AL1_26420, AL1_26430, AL1_26440, AL1_26450, AL1_26460, AL1_26470
Mixed, incl. Domain of unknown function DUF6377, and Glucan metabolic process: AL1_00510, AL1_00530, AL1_00540, AL1_00550, AL1_00810, AL1_00820, AL1_02110, AL1_04210, AL1_11650, AL1_18850, AL1_18860, AL1_26400, AL1_26420, AL1_26430, AL1_26440, AL1_26450, AL1_26460, AL1_26470
Mixed, incl. Domain of unknown function DUF6377, and Starch binding: AL1_00510, AL1_00530, AL1_00540, AL1_00550, AL1_02110, AL1_04210, AL1_18850, AL1_18860
Mixed, incl. Subtilase, N-terminal, and Vitamin transport: AL1_26430, AL1_26440, AL1_26450, AL1_26460, AL1_26470
Mixed, incl. Extracellular space, and Subtilase, N-terminal: AL1_25830, AL1_25840, AL1_25850, AL1_25860, AL1_25870
Mixed, incl. aminoacyl-tRNA editing activity, and CarboxypepD_reg-like domain: AL1_04440, AL1_04450, AL1_31690, AL1_31700, AL1_31710
Mixed, incl. Chondroitin AC/alginate lyase, and Glycosyl Hydrolase Family 88: AL1_00210, AL1_00220, AL1_00230, AL1_00270, AL1_00280, AL1_01200, AL1_01210, AL1_08170, AL1_08180, AL1_08190, AL1_08210, AL1_08220, AL1_08230, AL1_08250
Heparinase II/III-like, and Glycosyl hydrolase, family 88: AL1_00210, AL1_00220, AL1_00230, AL1_01200, AL1_01210
Mixed, incl. Lyase, catalytic, and Type I phosphodiesterase / nucleotide pyrophosphatase: AL1_08170, AL1_08180, AL1_08190, AL1_08210, AL1_08220, AL1_08230, AL1_08250
FecR protein, and RNA polymerase sigma-70, Bacteroidetes type: AL1_07280, AL1_07290, AL1_07900, AL1_07910, AL1_07920, AL1_08630, AL1_08640, AL1_14810, AL1_14820, AL1_16880, AL1_19450, AL1_19460, AL1_23580, AL1_23590, AL1_23870, AL1_23880, AL1_23920, AL1_23930, AL1_25130, AL1_26080, AL1_26090, AL1_29100, AL1_29450, AL1_29460, AL1_29580, AL1_29590, AL1_30300, AL1_30370, AL1_31070, AL1_32440, AL1_32450
FecR protein, and RNA polymerase sigma-70, Bacteroidetes type: AL1_07280, AL1_07290, AL1_08630, AL1_08640, AL1_16880, AL1_19450, AL1_19460, AL1_23580, AL1_23590, AL1_23870, AL1_23880, AL1_23920, AL1_23930, AL1_25130, AL1_29100, AL1_29450, AL1_29460, AL1_29580, AL1_29590, AL1_30300, AL1_30370, AL1_31070, AL1_32440, AL1_32450
FecR protein, and RNA polymerase sigma-70, Bacteroidetes type: AL1_07280, AL1_07290, AL1_08630, AL1_08640, AL1_16880, AL1_23870, AL1_23880, AL1_23920, AL1_23930, AL1_25130, AL1_29450, AL1_29460, AL1_29580, AL1_29590, AL1_30300, AL1_30370, AL1_31070
FecR protein, and RNA polymerase sigma-70 like: AL1_07280, AL1_07290, AL1_08630, AL1_08640, AL1_16880, AL1_23870, AL1_23880, AL1_29580, AL1_29590, AL1_30300, AL1_30370
RNA polymerase sigma-70 like, and FecR protein: AL1_07280, AL1_07290, AL1_16880, AL1_23870, AL1_23880, AL1_30370
RNA polymerase sigma-70, Bacteroidetes type, and Protein FecR, C-terminal: AL1_23920, AL1_23930, AL1_25130, AL1_29450, AL1_29460, AL1_31070
RNA polymerase, and RNA polymerase sigma-70 region 4: AL1_23080, greA, AL1_25400, rpoC, rpoB
Mixed, incl. SGNH hydrolase-type esterase domain, and Glycosyl hydrolase-like 10: AL1_02810, AL1_10040, AL1_10050, AL1_10060, AL1_10070, AL1_10090, AL1_10100, AL1_11240, AL1_11250, AL1_11260, AL1_11270, AL1_11730, AL1_11740, AL1_11750, AL1_11780, AL1_11800, AL1_11810, AL1_14450, AL1_14460, AL1_14480, AL1_14490, AL1_14500, AL1_14510, AL1_14530, AL1_14540, AL1_14600, AL1_14610, AL1_14620, AL1_15020, AL1_22170, AL1_22180, AL1_26140, AL1_26150, AL1_26160, AL1_26190, AL1_26200, AL1_27050, AL1_27090, AL1_27100, AL1_27110, AL1_27130, AL1_27160, AL1_27170, AL1_27180, AL1_27190, AL1_27200, AL1_27230, AL1_27240, AL1_30650, AL1_30660
Mixed, incl. SGNH hydrolase-type esterase domain, and Glycosyl hydrolase-like 10: AL1_02810, AL1_10040, AL1_10050, AL1_10060, AL1_10070, AL1_10090, AL1_10100, AL1_11240, AL1_11250, AL1_11260, AL1_11270, AL1_11730, AL1_11740, AL1_11750, AL1_11780, AL1_11800, AL1_11810, AL1_14450, AL1_14460, AL1_14480, AL1_14490, AL1_14500, AL1_14510, AL1_14530, AL1_14540, AL1_14600, AL1_14610, AL1_14620, AL1_15020, AL1_22170, AL1_22180, AL1_27050, AL1_27090, AL1_27100, AL1_27110, AL1_27130, AL1_27160, AL1_27170, AL1_27180, AL1_27190, AL1_27200, AL1_27230, AL1_27240, AL1_30650, AL1_30660
Mixed, incl. SGNH hydrolase-type esterase domain, and Glycosyl hydrolase-like 10: AL1_02810, AL1_10040, AL1_10050, AL1_10060, AL1_10070, AL1_10090, AL1_10100, AL1_11730, AL1_11740, AL1_11750, AL1_11780, AL1_11800, AL1_11810, AL1_14450, AL1_14460, AL1_14480, AL1_14490, AL1_14500, AL1_14510, AL1_14530, AL1_14540, AL1_14600, AL1_14610, AL1_14620, AL1_15020, AL1_27050, AL1_27090, AL1_27100, AL1_27110, AL1_27130, AL1_27160, AL1_27170, AL1_27180, AL1_27190, AL1_27200, AL1_27230, AL1_27240
Mixed, incl. Glycosyl hydrolase-like 10, and Domain of unknown function DUF5109: AL1_10090, AL1_10100, AL1_14450, AL1_14460, AL1_14480, AL1_14490, AL1_14500, AL1_14510, AL1_14530, AL1_14540, AL1_14600, AL1_14610, AL1_14620, AL1_27050, AL1_27090, AL1_27100, AL1_27110, AL1_27130, AL1_27160, AL1_27170, AL1_27230, AL1_27240
Mixed, incl. Glycosyl hydrolase-like 10, and Domain of unknown function DUF5109: AL1_14480, AL1_14490, AL1_14510, AL1_14530, AL1_14540, AL1_14600, AL1_14610, AL1_14620, AL1_27050, AL1_27090, AL1_27100, AL1_27110, AL1_27130, AL1_27160, AL1_27170, AL1_27230, AL1_27240
Mixed, incl. Glycosyl hydrolase-like 10, and Domain of unknown function DUF5109: AL1_14480, AL1_14490, AL1_14510, AL1_14530, AL1_14540, AL1_14600, AL1_14610, AL1_14620, AL1_27160, AL1_27170, AL1_27230, AL1_27240
Domain of unknown function DUF5109, and Glycosyl hydrolase-like 10: AL1_14480, AL1_14490, AL1_14510, AL1_27230, AL1_27240
Mixed, incl. Pectin lyase fold, and SGNH hydrolase-type esterase domain: AL1_02810, AL1_10040, AL1_10050, AL1_10060, AL1_10070, AL1_11730, AL1_11740, AL1_11750, AL1_11780, AL1_11800, AL1_11810, AL1_15020
Pectin lyase fold, and Glycosyl hydrolase, family 88: AL1_02810, AL1_11730, AL1_11740, AL1_11750, AL1_11780
SGNH hydrolase-type esterase domain, and Thioredoxin: AL1_10040, AL1_10050, AL1_10060, AL1_10070, AL1_15020
Mixed, incl. Symport, and Armadillo-like helical: AL1_11240, AL1_11250, AL1_11260, AL1_11270, AL1_22170, AL1_22180
Mixed, incl. Domain of unknown function DUF5689, and Calcineurin-like phosphoesterase, N-terminal: AL1_26140, AL1_26150, AL1_26160, AL1_26190, AL1_26200
Mixed, incl. FecCD transport family, and ABC transporter periplasmic binding domain: AL1_00670, AL1_00680, AL1_06220, AL1_06280, AL1_06290, AL1_19720, AL1_19730, AL1_19740, AL1_19750, AL1_22610, AL1_22620, AL1_22630
Mixed, incl. FecCD transport family, and ABC transporter periplasmic binding domain: AL1_06220, AL1_19720, AL1_19730, AL1_19740, AL1_19750, AL1_22610, AL1_22620
